CRISPR-Cas system in Oceanithermus profundus DSM 14977

Genome GCF_000183745.1 (Deinococcota); 4 of 46 orthologous groups present.

- Cas5, CRISPR/Cas system-associated protein Cas5, RAMP superfamily (COG1688): OCEPR_RS11330 (WP_013449677.1, 219 aa)
- Cas6e, CRISPR-Cas system endoribonuclease Cas6e, RAMP superfamily (COG5934): OCEPR_RS11335 (WP_013449678.1, 381 aa)
- Cas8e, CRISPR-Cas system type I-E effector complex large subunit Cas8e (COG5942): OCEPR_RS12390 (WP_013449680.1, 472 aa)
- Cse2gr11, CRISPR-Cas system type I-E effector complex small subunit Cse2 (COG5949): OCEPR_RS11340 (WP_013449679.1, 160 aa)
Not found in this genome: Cas3 (COG1203), Csm5 (COG1332), Cmr4 (COG1336), Csm3 (COG1337), Cas2 (COG1343), Cas10 (COG1353), Cmr1 (COG1367), Csm2 (COG1421), Cas4 (COG1468), Csx1 (COG1517), Cas1 (COG1518), Csm4 (COG1567), Cas6 (COG1583), Cmr6 (COG1604), Cmr3 (COG1769), Cas7 (COG1857), Cas3 (COG2254), Cmr5 (COG3337), Csa3 (COG3415), Cas9 (COG3513), Cas7 (COG3649), Csm6 (COG4006), Cas4 (COG4343), Cas6a (COG5551), Cas10d (COG5930), Cas12a (COG5931), Cas3f (COG5932), Cas5f (COG5933), Cas6f (COG5935), Cas7f (COG5936), Cas8a4 (COG5937), Cas8b1 (COG5938), Cas8b2 (COG5939), Cas8b3 (COG5940), Cas8c (COG5941), Cas8f (COG5943), Cas8g1 (COG5944), Csb1gr7 (COG5945), Csb5gr5 (COG5946), Csc1gr5 (COG5947), Csc2gr7 (COG5948), Csx10gr5 (COG5950)
